Caprolactam degradation - Paraburkholderia acidisoli
KEGG pathway pacs00930
Organism: Paraburkholderia acidisoli (Prokaryotes > Bacteria > Betaproteobacteria > Paraburkholderia)
Genes are placed on KEGG's reference pathway by orthology. The organism may not use every step.
Class: Metabolism > Xenobiotics biodegradation and metabolism

Reactions
  epsilon-Caprolactone => 6-Hydroxyhexanoic acid. epsilon-Caprolactone + H2O <=> 6-Hydroxyhexanoic acid (R03751, EC 3.1.1.17). Catalysed by gluconolactonase: FAZ98_22885.
  Adipyl-CoA => 5-Carboxy-2-pentenoyl-CoA. Adipyl-CoA + FAD <=> 5-Carboxy-2-pentenoyl-CoA + FADH2 (R06943, EC 1.3.99.-). Catalysed by acyl-CoA dehydrogenase: FAZ98_14450.
  5-Carboxy-2-pentenoyl-CoA => (3S)-3-Hydroxyadipyl-CoA. 5-Carboxy-2-pentenoyl-CoA + H2O <=> (3S)-3-Hydroxyadipyl-CoA (R06942, EC 4.2.1.17). Catalysed by enoyl-CoA hydratase: FAZ98_12220.
  Cyclohexyl isocyanide => N-Cyclohexylformamide. N-Cyclohexylformamide <=> Cyclohexyl isocyanide + H2O (R05771, EC 4.2.1.103). Catalysed by cyclohexyl-isocyanide hydratase: FAZ98_21115.
